L-tryptophan degradation via kynurenine pathway in Microbacterium kyungheense

Class: Amino-acid degradation. Proteins placed by automatic annotation (unreviewed entries).

Sub-pathway: L-kynurenine from L-tryptophan
Step 1 of 2: tryptophan 2,3-dioxygenase (EC 1.13.11.11). Genes: kynA (FB391_2834, A0A543ERW6)
  L-tryptophan + O2 = N-formyl-L-kynurenine [RHEA:24536]
